Pathway: Benzoate degradation - Thalassovivens spotae
KEGG pathway tspo00362
Organism: Thalassovivens spotae (Prokaryotes > Bacteria > Alphaproteobacteria > Thalassovivens)
The steps and any description are KEGG's general ones. This genome's genes are matched to them by orthology.
Only part of this genome's gene assignments is listed here.
Class: Metabolism > Xenobiotics biodegradation and metabolism

Reactions
(S)-3-Hydroxybutanoyl-CoA => Acetoacetyl-CoA. (S)-3-Hydroxybutanoyl-CoA + NADP+ <=> Acetoacetyl-CoA + NADPH + H+ (R01976, EC 1.1.1.157). Catalysed by 3-hydroxybutyryl-CoA dehydrogenase: UM181_02205.
